S-adenosyl-L-methionine biosynthesis in Actinomadura madurae

Class: Amino-acid biosynthesis. Proteins placed by automatic annotation (unreviewed entries).

Sub-pathway: S-adenosyl-L-methionine from L-methionine
Step 1 of 1: methionine adenosyltransferase (EC 2.5.1.6). Genes: metK (SAMN04489713_101682, A0A1I4X4D7)
  L-methionine + ATP + H2O = S-adenosyl-L-methionine + phosphate + diphosphate [RHEA:21080]
